# Apoptosis - fly - Scophthalmus maximus (turbot)
KEGG pathway smau04214
Organism: Scophthalmus maximus (turbot) (Eukaryotes > Animals > Fishes > other Teleostei)
Derived from the reference map by orthology, which does not show that the pathway is active here.
Class: Cellular Processes > Cell growth and death

## Interactions and regulation (reference wiring, genes placed by orthology)
* Key: -> activation, -| inhibition, => induced expression, =| repressed expression, --- binding, -+- dissociation, ..> indirect effect, -/- lost interaction, ... state change.
* elf2a group (elf2a, elf1, 118311762 [ELF1_2_4], 118312002 [ELF1_2_4]) => casp7
* prdx4 -| xiap
* xiap -| casp7; traf4a
* casp7 -| 118314410 [EGD1]; lmnb1/lmnl3/lmnb2; eif5; parp1
* traf4a -> map3k5/si:ch211-1i11.3
* map3k5/si:ch211-1i11.3 -> mapk8a group (mapk8a, mapk10, mapk8b, mapk9) (indirect effect)
* mapk8a group -> june/jun/118310771 [JUN] (phosphorylation)
* june/jun/118310771 [JUN] => dusp10
* dusp10 -| mapk8a group
* eif2ak3 -> atf4b/atf4a
* atf4b/atf4a -| xiap (repression)
* 118286011 [HTRA2] -| xiap
* casp8/casp10/118311763 [CASP8] -> casp7
* egfra/118291002 [EGFR] -> kras/zgc:55558
* kras/zgc:55558 -> braf
* braf -> mapk3/mapk1
* the complex of stk3 + sav1 + lats2/lats1 -| xiap (repression)
* atm -> tp63
* atr -> tp63
* traf6 -> the complex of tab2 + map3k7
* map3k7 -> map2k7 (phosphorylation)
* map2k7 -> mapk8a group (phosphorylation)

## Genes
* 118314410: transcription factor BTF3 [K01527]
* apaf1 (118287947): apoptotic protease-activating factor [K02084]
* bokb (118311002): Bcl-2-related ovarian killer protein [K02561]
* boka (118318665): Bcl-2-related ovarian killer protein [K02561]
* traf6 (118302102): TNF receptor-associated factor 6 [K03175; EC 2.3.2.27]
* eif5 (118286178): translation initiation factor 5 [K03262]
* prdx4 (118300909): peroxiredoxin-4 [K03386; EC 1.11.1.24]
* 118291002: melanoma receptor tyrosine-protein kinase-like isoform X1 [K04361; EC 2.7.10.1]
* egfra (118310623): epidermal growth factor receptor [K04361; EC 2.7.10.1]
* braf (118286951): serine/threonine-protein kinase B-raf isoform X1 [K04365; EC 2.7.11.1]
* mapk3 (118288438): mitogen-activated protein kinase 3 [K04371; EC 2.7.11.24]
* mapk1 (118313913): mitogen-activated protein kinase 1 [K04371; EC 2.7.11.24]
* atf4b (118288769): activating transcription factor 4b [K04374]
* atf4a (118312015): cyclic AMP-dependent transcription factor ATF-4 [K04374]
* casp7 (118287172): caspase-7 [K04397; EC 3.4.22.60]
* casp8 (118311761): caspase-8 [K04398; EC 3.4.22.61]
* 118311763: caspase-8 [K04398; EC 3.4.22.61]
* casp10 (118320458): caspase-8 isoform X1 [K04398; EC 3.4.22.61]
* tab2 (118289901): TAK1-binding protein 2 [K04404]
* stk3 (118292184): serine/threonine-protein kinase 3 [K04412]
* si:ch211-1i11.3 (118287465): mitogen-activated protein kinase kinase kinase 5 isoform X1 [K04426; EC 2.7.11.25]
* map3k5 (118289841): mitogen-activated protein kinase kinase kinase 5 isoform X1 [K04426; EC 2.7.11.25]
* map3k7 (118289714): mitogen-activated protein kinase kinase kinase 7 isoform X1 [K04427; EC 2.7.11.25]
* map2k7 (118311946): dual specificity mitogen-activated protein kinase kinase 7 isoform X1 [K04431; EC 2.7.12.2]
* mapk8a (118283666): mitogen-activated protein kinase 8 isoform X1 [K04440; EC 2.7.11.24]
* mapk10 (118284873): mitogen-activated protein kinase 10 isoform X1 [K04440; EC 2.7.11.24]
* mapk8b (118287284): LOW QUALITY PROTEIN: mitogen-activated protein kinase 8 [K04440; EC 2.7.11.24]
* mapk9 (118319561): mitogen-activated protein kinase 9 isoform X1 [K04440; EC 2.7.11.24]
* june (118285340): junE proto-oncogene, AP-1 transcription factor subunit [K04448]
* 118310771: transcription factor Jun-like [K04448]
* jun (118317957): transcription factor AP-1 [K04448]
* xiap (118319500): E3 ubiquitin-protein ligase XIAP [K04725; EC 2.3.2.27]
* aifm1 (118300708): apoptosis-inducing factor 1 [K04727; EC 1.-.-.-]
* atm (118295539): serine-protein kinase ATM [K04728; EC 2.7.11.1]
* tspo (118310082): translocator protein [K05770]
* mfn2 (118317090): mitofusin-2 [K06030; EC 3.6.5.-]
* atr (118286109): serine/threonine-protein kinase ATR [K06640; EC 2.7.11.1]
* lmnb1 (118300669): lamin B [K07611]
* lmnl3 (118302378): lamin B [K07611]
* lmnb2 (118318058): lamin B [K07611]
* zgc:55558 (118288595): GTPase KRas [K07827]
* kras (118315197): GTPase KRas isoform X1 [K07827]
* rhot1a (118288407): mitochondrial Rho GTPase 1 [K07870; EC 3.6.5.-]
* rhot1b (118312304): mitochondrial Rho GTPase 1 [K07870; EC 3.6.5.-]
* 118286011: serine protease HTRA2, mitochondrial isoform X1 [K08669; EC 3.4.21.108]
* 118292011: cytochrome c-a [K08738]
* lats2 (118283068): serine/threonine-protein kinase LATS2 [K08791; EC 2.7.11.1]
* lats1 (118290132): serine/threonine-protein kinase LATS1 isoform X1 [K08791; EC 2.7.11.1]
* eif2ak3 (118286030): eukaryotic translation initiation factor 2-alpha kinase 3 isoform X1 [K08860; EC 2.7.11.1]
* 118311762: ETS-related transcription factor Elf-1 isoform X2 [K09428]
* 118312002: LOW QUALITY PROTEIN: ETS-related transcription factor Elf-2-like [K09428]
* elf2a (118319281): ETS-related transcription factor Elf-2a isoform X1 [K09428]
* elf1 (118319775): ETS-related transcription factor Elf-1 isoform X1 [K09428]
* traf4a (118299219): TNF receptor-associated factor 4 [K09848]
* tp63 (118318155): tumor protein 63 isoform X2 [K10149]
* birc6 (118284187): baculoviral IAP repeat-containing protein 6 isoform X11 [K10586; EC 2.3.2.23]
* sav1 (118285750): scaffold protein salvador [K16686]
* 118288777: dynamin-1-like protein isoform X1 [K17065; EC 3.6.5.5]
* si:dkey-32e23.4 (118313781): dynamin-1-like protein isoform X1 [K17065; EC 3.6.5.5]
* dnm1l (118315019): dynamin-1-like protein isoform X1 [K17065; EC 3.6.5.5]
* dusp10 (118290294): dual specificity protein phosphatase 10 [K20216; EC 3.1.3.16, 3.1.3.48]
* parp1 (118289861): poly [ADP-ribose] polymerase 1 [K24070; EC 2.4.2.30]
